Tryptophan metabolism in Cucumis sativus
Subsystem of Path2Models BMID000000142512, a genome-scale metabolic model of Cucumis sativus. It holds 13 reactions and 27 genes.
The model assigns no subsystems; reactions are grouped by the KEGG pathway of their KEGG reaction, so a group may be only a fragment of its pathway. Arrows are two-way because the pipeline did not curate directions.

- H2O + crotonoyl-CoA(4-) ⇌ (S)-3-hydroxybutanoyl-CoA(4-) in the intracellular. (S)-3-Hydroxybutanoyl-CoA hydro-lyase (EC 4.2.1.-, 4.2.1.116, 4.2.1.17, 4.2.1.55), encoded by LOC101209359 or LOC101210295.
- H(+) + NADH(2-) + acetoacetyl-CoA(4-) ⇌ (S)-3-hydroxybutanoyl-CoA(4-) + NAD(+) in the intracellular. (S)-3-Hydroxybutanoyl-CoA:NAD+ oxidoreductase (EC 1.1.1.157, 1.1.1.211, 1.1.1.35), encoded by LOC101209359 or LOC101210295 or LOC101221475.
- CoA + 2-oxoadipate(2-) + NAD(+) ⇌ NADH(2-) + CO(2) + glutaryl-CoA(5-) in the intracellular. 2-oxoadipate dehydrogenase complex (EC 1.2.1.52, 1.2.4.2, 1.8.1.4, 2.3.1.61), encoded by LOC101222022 or 101223766.
- H(+) + 3-(indol-3-yl)pyruvate + dioxygen + NADPH ⇌ CO(2) + H2O + indole-3-acetate + NADP(+) in the intracellular. indole-3-pyruvate monooxygenase (EC 1.14.13.-, 1.14.13.168), encoded by LOC101203912 or LOC101208872 or LOC101219985 or LOC101221268 or LOC101222184 or 101224957 or 101225725 or 101226342 or 101227986.
- H2O + indole-3-acetaldehyde + NAD(+) ⇌ 2 H(+) + NADH(2-) + indole-3-acetate in the intracellular. Indole-3-acetaldehyde:NAD+ oxidoreductase (EC 1.2.1.3), encoded by LOC101205436 or LOC101209430 or LOC101219329 or LOC101221321 or 101224178 or 101224400.
- 2 H(+) + NADH(2-) + (5-hydroxyindol-3-yl)acetate ⇌ (5-hydroxyindol-3-yl)acetaldehyde + H2O + NAD(+) in the intracellular. 5-Hydroxyindoleacetaldehyde:NAD+ oxidoreductase (EC 1.2.1.3), encoded by LOC101205436 or LOC101209430 or LOC101219329 or LOC101221321 or 101224178 or 101224400.
- H(+) + (5-hydroxyindol-3-yl)acetate + hydrogen peroxide ⇌ (5-hydroxyindol-3-yl)acetaldehyde + H2O + dioxygen in the intracellular. 5-hydroxyindoleacetaldehyde:oxygen oxidoreductase (EC 1.2.3.1), encoded by LOC101205436 or LOC101209430 or LOC101219329 or LOC101221321 or 101224178 or 101224400.
- 2 H(+) + 2 hydrogen peroxide + 2 superoxide + Cinnavalininate ⇌ 2 3-hydroxyanthranilate + 4 dioxygen in the intracellular. R02670 (EC 1.11.1.21, 1.11.1.6), encoded by LOC101202931.
- H2O + an oxidized flavoprotein + 6-hydroxymelatonin ⇌ melatonin + a reduced flavoprotein + dioxygen in the intracellular. substrate,reduced-flaboprotein:oxygen oxidoreductase (RH-hydroxylating or -epoxidizing) (EC 1.14.14.1), encoded by LOC101213143.
- H2O + dioxygen + L-tryptophan zwitterion ⇌ NH4(+) + hydrogen peroxide + 3-(indol-3-yl)pyruvate in the intracellular. L-Tryptophan:oxygen oxidoreductase (deaminating) (EC 1.4.3.2), encoded by LOC101206126 or LOC101206363 or 101224415.
- pyruvate + L-tryptophan zwitterion ⇌ 3-(indol-3-yl)pyruvate + L-alanine zwitterion in the intracellular. RXN-10139.c (EC 2.6.1.-, 2.6.1.99), encoded by LOC101206126 or LOC101206363 or 101224415.
- 2-oxoglutarate + L-tryptophan zwitterion ⇌ 3-(indol-3-yl)pyruvate + L-glutamate in the intracellular. L-Tryptophan:2-oxoglutarate aminotransferase (EC 2.6.1.27), encoded by LOC101206126 or LOC101206363 or 101224415.
- CoA + acetoacetyl-CoA(4-) ⇌ 2 acetyl-CoA(4-) in the intracellular. Acetyl-CoA:acetyl-CoA C-acetyltransferase (EC 2.3.1.16, 2.3.1.9), encoded by LOC101212707 or LOC101214645.

Genes: LOC101209359, LOC101210295, LOC101221475, LOC101212707, LOC101214645, LOC101202931, LOC101213143, LOC101222022, 101223766, LOC101205436, LOC101209430, LOC101219329, LOC101221321, 101224178, 101224400, LOC101203912, LOC101208872, LOC101219985, LOC101221268, LOC101222184, 101224957, 101225725, 101226342, 101227986, LOC101206126, LOC101206363, 101224415